Pectin degradation in Nonlabens arenilitoris

Class: Glycan metabolism. Proteins placed by automatic annotation (unreviewed entries).

Sub-pathway: 2-dehydro-3-deoxy-D-gluconate from pectin
Step 4 of 5: 5-dehydro-4-deoxy-D-glucuronate isomerase (EC 5.3.1.17). Genes: kduI (BST92_00925, A0A2S7U6E9), kduI (BST92_01800, A0A2S7U6V1)
  5-dehydro-4-deoxy-D-glucuronate = 3-deoxy-D-glycero-2,5-hexodiulosonate [RHEA:23896]
